Organism: Cupriavidus cauae. Proteins placed by automatic annotation (unreviewed entries).

Member: ureidoglycolate lyase (EC 4.3.2.3). Genes: allA (F1599_06625, A0A5M8B2H6)
  (S)-ureidoglycolate = urea + glyoxylate [RHEA:11304]

Pathway: (S)-allantoin degradation (nitrogen metabolism) in Cupriavidus cauae.
